Glutamate metabolism in Ancylobacter rudongensis CGMCC 1 1761
Subsystem of EMBL GEMs Ancylobacter rudongensis CGMCC 1 1761, a genome-scale metabolic model of Ancylobacter rudongensis CGMCC 1 1761. It holds 5 reactions and 10 genes.
The model file names no subsystems; reactions are grouped by the subsystem or pathway that their identifiers have in BiGG, VMH, KEGG or MetaCyc, so a group may be only a fragment of its pathway.

- ATP + L-Glutamate + Ammonium → ADP + L-Glutamine + H+ + Phosphate in the cytosol. Glutamine synthetase (EC 6.3.1.2), encoded by WP_091436361.1 or WP_091437355.1 or WP_091437456.1 or WP_091441373.1.
- L-Glutamine + H2O → L-Glutamate + Ammonium in the cytosol. Glutaminase (EC 6.3.5.5), encoded by WP_091436302.1 or WP_091437462.1.
- L-Glutamate + H+ → 4-Aminobutanoate + CO2 in the cytosol. Glutamate Decarboxylase (EC 4.1.1.15), encoded by WP_091437249.1.
- L-Glutamate + H2O + NAD+ → 2-Oxoglutarate + H+ + NADH + Ammonium in the cytosol. Glutamate dehydrogenase  NAD (EC 1.4.1.4), encoded by WP_091441834.1.
- 2-Oxoglutarate + L-Glutamine + H+ + NADPH → 2 L-Glutamate + NADP+ in the cytosol. Glutamate synthase (NADPH) (EC 1.4.1.13), encoded by WP_091442037.1 and WP_091442040.1.

Genes: WP_091436361.1, WP_091437355.1, WP_091437456.1, WP_091441373.1, WP_091437249.1, WP_091441834.1, WP_091436302.1, WP_091437462.1, WP_091442037.1, WP_091442040.1